Xyloglucan biosynthesis

Organism: Olea europaea var. sylvestris
Source: Plant Reactome R-OES-5655101; GO: xyloglucan biosynthetic process (GO:0009969)

Inferred computationally, by protein orthology, from the curated rice pathway; names of forms and residue numbers follow that pathway's proteins.

Part of: Carbohydrate metabolism

Steps (the source gives no order; links and order are inferred where one step's product is used by another):

(1) (1->4)-beta-D-glucan + UDP-xyl -> GXGG xyloglucan + UDP
Equation: (1->4)-beta-D-glucan + UDP-Xyl => GXGG xyloglucan + UDP
Location: Golgi lumen
Where:
  UDP-Xyl = UDP-alpha-D-xylose(2-)
  GXGG xyloglucan = GXGG xylogulcan
Followed by: step 2

(2) UDP-xyl + GXGG xyloglucan -> XXXG xyloglucan + UDP
Equation: 2 UDP-Xyl + GXGG xyloglucan => XXXG xyloglucan + 2 H+ + 2 UDP
Location: Golgi lumen
Enzyme or catalyst: Xyloglucan Xylosyl transferase, xyloglucan 6-xylosyltransferase activity (EC 2.4.2.39)
Where:
  XXXG xyloglucan = XXXG xylogulcan
  Xyloglucan Xylosyl transferase = any of Homologues of Xyloglucan Xylosyl transferase (LOC_Os02g49140), Homologues of Xyloglucan Xylosyl transferase (LOC_Os12g05380)
  Homologues of Xyloglucan Xylosyl transferase (LOC_Os02g49140) = any of OE9A017451, OE9A076676, OE9A043586
  Homologues of Xyloglucan Xylosyl transferase (LOC_Os12g05380) = any of OE9A057265, OE9A021977, OE9A092498
Followed by: step 3

(3) XXXG xyloglucan + UDP-Gal -> XXLG xyloglucan + UDP
Equation: XXXG xyloglucan + UDP-Gal => XXLG xyloglucan + UDP
Location: Golgi lumen
Enzyme or catalyst: Homologues of Xyloglucan galactosyl transferase (LOC_Os03g05110), hexosyltransferase activity (EC 2.4.1)
Where:
  UDP-Gal = UDP-alpha-D-galactose(2-)
  XXLG xyloglucan = XXLG xylogulcan
  Homologues of Xyloglucan galactosyl transferase (LOC_Os03g05110) = any of OE9A065294, OE9A041100

(4) XLLG xyloglucan + GDP-fuc -> XLFG xyloglucan + GDP
Equation: XLLG xyloglucan + GDP-Fuc => XLFG xyloglucan + GDP + H+
Location: Golgi lumen
Enzyme or catalyst: alpha-1,2-fucosyltransferase, 3-galactosyl-N-acetylglucosaminide 4-alpha-L-fucosyltransferase activity (EC 2.4.1.65)
Where:
  XLLG xyloglucan = XLLG xylogulcan
  GDP-Fuc = GDP-beta-L-fucose(2-)
  XLFG xyloglucan = XLFG xylogulcan
  alpha-1,2-fucosyltransferase = any of Homologues of alpha-1,2-fucosyltransferase (LOC_Os02g52640), Homologues of Xyloglucan galactosyl transferase (LOC_Os03g05110)
  Homologues of alpha-1,2-fucosyltransferase (LOC_Os02g52640) = any of OE9A054379, OE9A100027

Participating genes (10): OE9A017451, OE9A021977, OE9A041100, OE9A043586, OE9A054379, OE9A057265, OE9A065294, OE9A076676, OE9A092498, OE9A100027